A KEGG organism pathway
Organism: Polaromonas sp. JS666 (Prokaryotes > Bacteria > Betaproteobacteria > Polaromonas)
The steps and any description are KEGG's general ones. This genome's genes are matched to them by orthology.

Interactions and regulation (reference wiring, genes placed by orthology):
* Key: -> activation, -| inhibition, => induced expression, =| repressed expression, --- binding, -+- dissociation, ..> indirect effect, -/- lost interaction, ... state change.
* Bpro_2466 [cheA]/Bpro_3270 [cheA] -> Bpro_3271 [cheY]; Bpro_2467 [cheB] (phosphorylation)
* Bpro_3272 [cheX] -| Bpro_3271 [cheY] (dephosphorylation)
* Dipeptide -> Bpro_2816 [dppA]

Genes:
* Bpro_2816: extracellular solute-binding protein, family 5 [K12368]
* Bpro_2466: CheA signal transduction histidine kinase [K03407; EC 2.7.13.3]
* Bpro_3270: CheA signal transduction histidine kinase [K03407; EC 2.7.13.3]
* Bpro_2458: CheW protein [K03408]
* Bpro_2460: CheW protein [K03408]
* Bpro_3271: response regulator receiver domain protein (CheY-like) [K03413]
* Bpro_3272: hypothetical protein [K03409]
* Bpro_2467: response regulator receiver (CheY-like) modulated CheB methylesterase [K03412; EC 3.1.1.61, 3.5.1.44]
* Bpro_2459: MCP methyltransferase, CheR-type [K00575; EC 2.1.1.80]

This pathway is Bacterial chemotaxis - Polaromonas sp. JS666.
KEGG pathway pol02030
Class: Cellular Processes > Cell motility
